A KEGG organism pathway
Organism: Thiothrix subterranea (Prokaryotes > Bacteria > other Gammaproteobacteria > Thiothrix)
Genes are placed on KEGG's reference pathway by orthology. The organism may not use every step.

Reactions:
* L-Glutamate => L-Glutamyl 5-phosphate. ATP + L-Glutamate <=> ADP + L-Glutamyl 5-phosphate (R00239, EC 2.7.2.11). Catalysed by glutamate 5-kinase: HMY34_10580.
* L-Glutamyl 5-phosphate => L-Glutamate 5-semialdehyde. L-Glutamate 5-semialdehyde + Orthophosphate + NADP+ <=> L-Glutamyl 5-phosphate + NADPH + H+ (R03313, EC 1.2.1.41). Catalysed by glutamate-5-semialdehyde dehydrogenase: HMY34_17520.

Name of this pathway: Carbapenem biosynthesis - Thiothrix subterranea
KEGG pathway tsb00332
Class: Metabolism > Biosynthesis of other secondary metabolites
